MapMan bin: Cell cycle organisation > mitosis and meiosis > metaphase to anaphase transition > Anaphase-Promoting Complex/Cyclosome (APC/C)-dependent ubiquitination > E2 ubiquitin-conjugating protein
Species: Asparagus officinalis
Database: MapMan bin assignment (PLAZA 5.0)
Identifier: 13.3.3.1.2
Parent bin: Cell cycle organisation > mitosis and meiosis > metaphase to anaphase transition > Anaphase-Promoting Complex/Cyclosome (APC/C)-dependent ubiquitination

Genes assigned to this bin (3):
- evm.TU.AsparagusV1_05.83.V1.1
- evm.TU.AsparagusV1_02.247.V1.1
- evm.TU.AsparagusV1_07.1574.V1.1
